Organism: Zostera marina
Source: MapMan bin assignment (PLAZA 5.0)

Genes assigned to this bin (1):
- Zosma01g35690

MapMan bin: Cell cycle organisation > cytokinesis > cell-plate formation > cell plate maturation factor (AIR9)
Identifier: 13.4.2.5
Parent bin: Cell cycle organisation > cytokinesis > cell-plate formation
